# Protein homeostasis > autophagy > phagophore expansion > ATG8-binding cargo receptor activities > cargo receptor protein (ATI3)

Organism: Arabidopsis thaliana
Source: MapMan bin assignment (MapMan store resource 532)

Genes assigned to this bin (4):
AT1G73130 AT2G31130 AT1G17780 AT2G16575

Identifier: 19.3.3.1.3
Parent bin: Protein homeostasis > autophagy > phagophore expansion > ATG8-binding cargo receptor activities
